A KEGG organism pathway
Organism: Mus caroli (Ryukyu mouse) (Eukaryotes > Animals > Mammals > Rodents) (part 1 of 2)
The steps and any description are KEGG's general ones. This genome's genes are matched to them by orthology.

Interactions and regulation (reference wiring, genes placed by orthology):
- Key: -> activation, -| inhibition, => induced expression, =| repressed expression, --- binding, -+- dissociation, ..> indirect effect, -/- lost interaction, ... state change.
- Protein --- Uba52 group (Uba52, Ubb, Rps27a, 110293569 [RP-S27Ae])
- Prnp -| the complex of Psma6 group (Psma6, Psma2, Psma4, Psma8, Psma7, Psma5, Psma1, Psma3, Psmb6, Psmb7, Psmb3, Psmb2, Psmb5, Psmb1, Psmb4, 110291927 [PSMB1]) + Psmc2 group (Psmc2, Psmc1, Psmc4, Psmc6, Psmc3, Psmc5, Psmd2, Psmd1, Psmd3, Psmd9, Psmd12, Psmd11, Psmd6, Psmd7, Psmd13, Psmd4, Psmd14, Psmd8, Adrm1, Sem1, 110296731 [PSMC1], 110310149 [PSMD8])
- Sod1 -| the complex of Psma6 group + Psmc2 group
- Snca -| the complex of Psma6 group + Psmc2 group
- Amyloid beta protein 40/Amyloid beta protein 42 -| the complex of Psma6 group + Psmc2 group
- Htt -| the complex of Psma6 group + Psmc2 group
- Tardbp -> Psma6 group (indirect effect)
- Amyloid beta protein 40/Amyloid beta protein 42 -> Chrm1/Chrm3/Chrm5; Grin1 group (Grin1, Grin2a, Grin2b, Grin2c, Grin2d)
- Amyloid beta protein 40/Amyloid beta protein 42 -> Grm5 (indirect effect)
- Chrm1/Chrm3/Chrm5 -> 110285306 [GNAQ]
- 110285306 [GNAQ] -> Plcb3 group (Plcb3, Plcb2, Plcb4, Plcb1, Plcg1)
- Plcb3 group -> Diacylglycerol; D-myo-Inositol 1,4,5-trisphosphate
- Diacylglycerol -> Prkca/Prkcb/Prkcg
- Prkca/Prkcb/Prkcg -| Trpc3
- D-myo-Inositol 1,4,5-trisphosphate -> Itpr1/Itpr2/Itpr3
- Grm5 -> 110285306 [GNAQ]
- Acetylcholine -> Chrm1/Chrm3/Chrm5
- Sptbn2 -| Grm1 (phosphorylation)
- Grm1 -> 110285306 [GNAQ]
- Ube2l3/Ube2l6 --- Uba52 group
- Prnp -> Grin1 group (indirect effect)
- Psen1/Psen2 -> Itpr1/Itpr2/Itpr3; Ryr1/Ryr2/Ryr3
- Vapb -| Atf6
- Atf6 => Ddit3; Hspa5; Xbp1
- Uba1/Uba7 --- Uba52 group
- L-Glutamate -> Grm5; Grin1 group; Gria1 group (Gria1, Gria2, Gria3, Gria4)
- Pdyn -> Grin1 group
- Htt -/- Dlg4
- Dlg4 -> Grin1 group
- Prkn -> Plcb3 group
- Htt -> Itpr1/Itpr2/Itpr3
- Atxn2/Atxn2l/Atxn3 -> Itpr1/Itpr2/Itpr3
- Calcium cation -> Calm3 group (Calm3, Calml4, Calm1, Calml3, Calm2, 110286582 [CALM], 110286675 [CALM], 110294847 [CALM], 110308601 [CALM])
- Calm3 group -> Ppp3ca group (Ppp3ca, Ppp3cb, Ppp3cc, Ppp3r2, Ppp3r1)
- Ppp3ca group -> Bad (dephosphorylation)
- Bad -> Cycs/110303728 [CYC]/110309371 [CYC] (indirect effect)
- Cycs/110303728 [CYC]/110309371 [CYC] -> Casp9
- Casp9 -> Casp3
- Sod1 -| Hspa5
- Hspa5 -| Atf6; Ern1; Eif2ak3
- Ern1 -> Xbp1; Traf2
- Traf2 -> Map3k5; 110302047 [CASP12]
- Map3k5 -> Map2k7
- Map2k7 -> Mapk10/Mapk9/Mapk8 (phosphorylation)
- Xbp1 => Ddit3
- Eif2ak3 -> Eif2s1
- Eif2s1 -> Atf4
- Atf4 => Ddit3
- Snca -| Hspa5
- Amyloid beta protein 40/Amyloid beta protein 42 -> Cacna1b group (Cacna1b, Cacna1c, Cacna1d, Cacna1f, Cacna1s); Chrna7; Fas
- Fas -> Fadd
- Fadd -> Casp8
- Prnp -| Cacna1b group
- Htt -| Stx1a
- Stx1a -| Cacna1b group
- Prnp -| Hspa5
- Htt -> Map3k10
- Map3k10 -> Map2k7 (phosphorylation)
- Rotenone -| ND1 group (ND1, ND2, ND3, ND4, ND4L, ND5, ND6, Ndufv1, Ndufv2, Ndufv3, Ndufa1, Ndufa2, Ndufa3, Coxfa4, Coxfa4l2, Ndufa5, Ndufa6, Ndufa7, Ndufa8, Ndufa9, Ndufa10, Ndufab1, Ndufa11, Ndufa12, Ndufa13, Ndufb1, Ndufb2, Ndufb3, Ndufb4, Ndufb5, Ndufb6, Ndufb7, Ndufb8, Ndufb9, Ndufb10, Ndufb11, Ndufs1, Ndufs2, Ndufs3, Ndufs4, Ndufs5, Ndufs6, Ndufs7, Ndufs8, Ndufc1, Ndufc2)
- Faslg -> Fas
- 1-Methyl-4-phenylpyridinium -| ND1 group
- Pink1 -| ND1 group
- Snca -| ND1 group
- Tardbp -| ND1 group
- Lrrk2 -> Cycs/110303728 [CYC]/110309371 [CYC] (indirect effect)
- Htt -/- the complex of Hip1 + Ift57 + Casp8
- the complex of Hip1 + Ift57 + Casp8 -> Casp3
- 110302047 [CASP12] -> Casp3
- Maneb -| Uqcrfs1 group (Uqcrfs1, CYTB, Cyc1, Uqcrc1, Uqcrc2, Uqcrh, Uqcrb, Uqcrq, Uqcr10, Uqcr11)
- Sod1 -| Vdac1/110294695 [VDAC1]; Tomm40/Tomm40l
- Sod1 -> Superoxide/Hydrogen peroxide (indirect effect)
- Amyloid beta protein 40/Amyloid beta protein 42 -| COX3 group (COX3, COX1, COX2, Cox4i2, Cox4i1, Cox5a, Cox5b, Cox6a1, Cox7c, Cox8a, 110299481 [COX8])
- Htt -| Sdha group (Sdha, Sdhb, Sdhc, Sdhd); Uqcrfs1 group
- Bcl2 -| Vdac1/110294695 [VDAC1]
- Htra2 -| Cycs/110303728 [CYC]/110309371 [CYC]
- Trap1 -| Cycs/110303728 [CYC]/110309371 [CYC]
- Apaf1 -> Casp9
- Pink1 -/- Prkn
- Prkn -/- Mfn1/Mfn2
- Amyloid beta protein 40/Amyloid beta protein 42 -> Ppid
- Amyloid beta protein 40/Amyloid beta protein 42 -| Hsd17b10
- Hsd17b10 -> Vdac1 group (Vdac1, Slc25a5, Slc25a31, Slc25a4, Ppif, Vdac2, Vdac3, 110294695 [VDAC1])
- Vdac1 group -> Cycs/110303728 [CYC]/110309371 [CYC] (indirect effect)
- Ppid -> Vdac1 group
- Park7 -/- Bcl2l1
- Bcl2l1 -/- Bax
- Bax -> Cycs/110303728 [CYC]/110309371 [CYC] (indirect effect)
- Prkn -/- Bax
- Tnf -> Tnfrsf1a/Tnfrsf1b
- Tnfrsf1a/Tnfrsf1b -> Daxx
- Daxx -> Map3k5
- Map3k5 -> Map2k3; Map2k6 (phosphorylation)
- Map2k3 -> Mapk12 group (Mapk12, Mapk11, Mapk14, Mapk13) (phosphorylation)
- Map2k6 -> Mapk12 group (phosphorylation)
- Optn -/- Map1lc3b/Map1lc3a
- Nefl -| Kif5b group (Kif5b, Kif5a, Kif5c, Klc2, Klc3, Klc1, Klc4)
- the complex of Tbk1 + Tank -> Smcr8 (phosphorylation)
- the complex of Tbk1 + Tank -/- Sqstm1/110302322 [SQSTM1]
- Sqstm1/110302322 [SQSTM1] -/- Map1lc3b/Map1lc3a
- Rab1a -/- C9orf72
- C9orf72 -/- the complex of Ulk1/Ulk2 + Atg13 + Atg101
- the complex of Ulk1/Ulk2 + Atg13 + Atg101 -> the complex of Becn1 + Pik3r4 (phosphorylation)
- Ambra1 -> Becn1 (phosphorylation)
- Htt -| Becn1
- Atxn3 -/- Becn1
- Als2 -/- Rab5a
- Als2 --- Rac1
- Psen1 -> Gsk3b
- Gsk3b -| Kif5b group (phosphorylation)
- Nefm -| Kif5b group
- Nefh -| Kif5b group
- Mtor -| Ulk1/Ulk2
- Atg101 -> Rb1cc1 (phosphorylation)
- the complex of Becn1 + Pik3r4 + Nrbf2 + Pik3c3 + Atg14 -> 1-Phosphatidyl-1D-myo-inositol 3-phosphate
- 1-Phosphatidyl-1D-myo-inositol 3-phosphate -> Wipi2/Wipi1; Zfyve1
- Atg2a/Atg2b --- Wipi2/Wipi1
- Calcium cation -> Ppp3ca group; Capn1/Capn2
- Capn1/Capn2 -> Cdk5r1
- Ppp3ca group -> Gsk3b
- Gsk3b -> Mapt (phosphorylation)
- Mapt -| Tuba8 group (Tuba8, Tuba4a, Tubal3, 110288534 [TUBA], 110291381 [TUBA], 110296015 [TUBA], 110297783 [TUBA], 110310101 [TUBA]); Tubb4a group (Tubb4a, Tubb6, Tubb1, Tubb4b, Tubb3, Tubb, 110307609 [TUBB])
- Calm3 group -> Camk2a group (Camk2a, Camk2d, Camk2b, Camk2g)
- Camk2a group -> Mapt (phosphorylation)
- Cdk5r1 -> Mapt (phosphorylation)
- Prnp -> Gsk3b; Csnk2a1/Csnk2a2/Csnk2b
- Csnk2a1/Csnk2a2/Csnk2b -| Kif5b group (phosphorylation)
- Htt -> Mapk10/Mapk9/Mapk8
- Mapk10/Mapk9/Mapk8 -| Kif5b group (phosphorylation)
- Fzd1 group (Fzd1, Fzd7, Fzd2, Fzd3, Fzd4, Fzd8, Fzd5, Fzd6, Fzd10, Fzd9) -> Dvl1/Dvl2/Dvl3
- Dvl1/Dvl2/Dvl3 -| Gsk3b
- Gsk3b -| Ctnnb1 (phosphorylation)
- Cdk5 -> Mapt (phosphorylation)
- Sod1 -| Dnah10 group (Dnah10, Dnah6, Dnah3, Dnah17, Dnah2, Dnah9, Dnah11, Dnah1, Dnah12, Dnah5, Dnah14, Dnah8, Dnali1, Dnai1, Dnai2, Dnal1, Dnal4, 110288425 [DNAH], 110295232 [DNAH])
- Amyloid beta protein 40/Amyloid beta protein 42 -> Ager
- Amyloid beta protein 40/Amyloid beta protein 42 -> Dkk1/Dkk2/Dkk4 (indirect effect)
- Dkk1/Dkk2/Dkk4 -| Wnt1 group (Wnt1, Wnt2b, Wnt2, Wnt3, Wnt3a, Wnt4, Wnt5b, Wnt5a, Wnt6, Wnt7a, Wnt7b, Wnt8a, Wnt8b, Wnt9b, Wnt9a, Wnt10a, Wnt10b, Wnt11, Wnt16)
- Wnt1 group -> the complex of Lrp5/Lrp6 + Fzd1 group
- Ager -> Hras/Kras/Nras; Nox1/Cybb/Nox4
- Nox1/Cybb/Nox4 -> Superoxide
- Superoxide -> Rela/Nfkb1
- Rela/Nfkb1 => Nos2; 110288090 [PTGS2] group (110288090 [PTGS2], 110288092 [PTGS2], 110288093 [PTGS2], 110292340 [PTGS2]); Tnf; Il6; Il1a/Il1b; Csf1
- Hras/Kras/Nras -> Araf/Braf/Raf1
- Araf/Braf/Raf1 -> Map2k1/Map2k2 (phosphorylation)
- Map2k1/Map2k2 -> Mapk3/Mapk1 (phosphorylation)
- [Protein]-N(epsilon)-(carboxymethyl)lysine/[Protein]-N(epsilon)-(carboxyethyl)lysine/[Protein]-pyrraline -> Ager

Genes:
- Wnt2b (110291476): protein Wnt-2b [K00182]
- Wnt2 (110296313): protein Wnt-2 [K00182]
- Sdha (110307604): succinate dehydrogenase [ubiquinone] flavoprotein subunit, mitochondrial [K00234; EC 1.3.5.1]
- Sdhb (110293052): succinate dehydrogenase [ubiquinone] iron-sulfur subunit, mitochondrial isoform X1 [K00235; EC 1.3.5.1]
- Sdhc (110293546): succinate dehydrogenase cytochrome b560 subunit, mitochondrial [K00236]
- Sdhd (110302243): succinate dehydrogenase [ubiquinone] cytochrome b small subunit, mitochondrial [K00237]
- Wnt3 (110304911): proto-oncogene Wnt-3 [K00312]
- Wnt3a (110305853): protein Wnt-3a [K00312]
- Wnt4 (110293218): protein Wnt-4 isoform X1 [K00408]
- Uqcrfs1 (110307963): ubiquinol-cytochrome c reductase iron-sulfur subunit [K00411; EC 7.1.1.8]
- CYTB (20832254): ubiquinol-cytochrome c reductase cytochrome b subunit [K00412]
- Cyc1 (110310287): ubiquinol-cytochrome c reductase cytochrome c1 subunit [K00413]
- Uqcrc1 (110301545): cytochrome b-c1 complex subunit 1, mitochondrial [K00414]
- Uqcrc2 (110298142): cytochrome b-c1 complex subunit 2, mitochondrial [K00415]
- Uqcrh (110292166): ubiquinol-cytochrome c reductase subunit 6 [K00416]
- Uqcrb (110307592): ubiquinol-cytochrome c reductase subunit 7 [K00417]
- Uqcrq (110305329): ubiquinol-cytochrome c reductase subunit 8 [K00418]
- Uqcr10 (110305535): ubiquinol-cytochrome c reductase subunit 9 [K00419]
- Uqcr11 (110303676): ubiquinol-cytochrome c reductase subunit 10 [K00420]
- Gpx7 (110293254): glutathione peroxidase 7 isoform X1 [K00432; EC 1.11.1.9]
- Gpx1 (110301539): glutathione peroxidase 1 [K00432; EC 1.11.1.9]
- Gpx3 (110305315): glutathione peroxidase 3 [K00432; EC 1.11.1.9]
- Gpx2 (110306657): glutathione peroxidase 2 [K00432; EC 1.11.1.9]
- Gpx8 (110308236): probable glutathione peroxidase 8 isoform X1 [K00432; EC 1.11.1.9]
- Gpx6 (110308285): glutathione peroxidase 6 [K00432; EC 1.11.1.9]
- Gpx5 (110308287): epididymal secretory glutathione peroxidase [K00432; EC 1.11.1.9]
- Wnt5b (110295760): protein Wnt-5b [K00444]
- Wnt5a (110309360): protein Wnt-5a isoform X1 [K00444]
- Wnt6 (110299810): protein Wnt-6 [K00445]
- Wnt7a (110296669): protein Wnt-7a isoform X1 [K00572]
- Wnt7b (110310689): protein Wnt-7b isoform X1 [K00572]
- Wnt8a (110285093): protein Wnt-8a [K00714]
- Wnt8b (110285759): protein Wnt-8b [K00714]
- Pik3c3 (110284734): phosphatidylinositol 3-kinase catalytic subunit type 3 isoform X1 [K00914; EC 2.7.1.137]
- Wnt9b (110305968): protein Wnt-9b [K01064]
- Wnt9a (110306039): protein Wnt-9a [K01064]
- Plcg1 (110290454): 1-phosphatidylinositol 4,5-bisphosphate phosphodiesterase gamma-1 [K01116; EC 3.1.4.11]
- Wnt10a (110300434): protein Wnt-10a [K01357]
- Wnt10b (110310912): protein Wnt-10b isoform X1 [K01357]
- Capn1 (110285309): calpain-1 catalytic subunit [K01367; EC 3.4.22.52]
- Wnt11 (110298907): protein Wnt-11 isoform X1 [K01384]
- Wnt16 (110296883): protein Wnt-16 [K01558]
- Apaf1 (110302801): apoptotic protease-activating factor 1 isoform X1 [K02084]
- Apc (110284455): adenomatous polyposis coli protein isoform X4 [K02085]
- Apc2 (110303367): adenomatous polyposis coli protein 2 isoform X2 [K02085]
- Cdk5 (110293885): cyclin-dependent-like kinase 5 [K02090; EC 2.7.11.22]
- Ctnnb1 (110301052): catenin beta-1 [K02105]
- ATP8 (20832246): F-type H+-transporting ATPase subunit 8 [K02125]
- ATP6 (20832247): F-type H+-transporting ATPase subunit a [K02126]
- Atp5pb (110290664): F-type H+-transporting ATPase subunit b [K02127]
- Atp5mc3 (110285393): F-type H+-transporting ATPase subunit c [K02128]
- 110286904: F-type H+-transporting ATPase subunit c [K02128]
- Atp5mc1 (110305296): F-type H+-transporting ATPase subunit c [K02128]
- Atp5mc2 (110310436): F-type H+-transporting ATPase subunit c [K02128]
- Atp5pf (110311267): F-type H+-transporting ATPase subunit 6 [K02131]
- Atp5f1a (110285067): F-type H+-transporting ATPase subunit alpha [K02132]
- Atp5f1b (110302852): F-type H+-transporting ATPase subunit beta [K02133; EC 7.1.2.2]
- Atp5f1d (110303208): F-type H+-transporting ATPase subunit delta [K02134]
- Atp5f1e (110289575): F-type H+-transporting ATPase subunit epsilon [K02135]
- 110284456: F-type H+-transporting ATPase subunit gamma [K02136]
- Atp5po (110311612): F-type H+-transporting ATPase subunit O [K02137]
- Atp5pd (110304994): F-type H+-transporting ATPase subunit d [K02138]
- Axin1 (110284040): axin-1 isoform X1 [K02157]
- Bad (110285481): bcl2-associated agonist of cell death isoform X1 [K02158]
- Bax (110297919): apoptosis regulator BAX isoform X1 [K02159]
- Bcl2 (110302433): apoptosis regulator Bcl-2 [K02161]
- Dkk1 (110286097): dickkopf 1/2/4 [K02165]
- Dkk2 (110291676): dickkopf 1/2/4 [K02165]
- Dkk4 (110300713): dickkopf 1/2/4 [K02165]
- 110286582: calmodulin [K02183]
- 110286675: calmodulin-alpha-like [K02183]
- 110294847: calmodulin-like [K02183]
- Calm3 (110297869): calmodulin-3 [K02183]
- Calml4 (110302040): calmodulin-like protein 4 isoform X2 [K02183]
- Calm1 (110306434): calmodulin-1 [K02183]
- Calml3 (110308577): calmodulin-like protein 3 [K02183]
- 110308601: calmodulin-4 [K02183]
- Calm2 (110312637): calmodulin-2 [K02183]
- Casp3 (110299851): caspase-3 [K02187; EC 3.4.22.56]
- Fzd2 (110305336): frizzled-2 [K02235]
- COX1 (20832244): cytochrome c oxidase subunit 1 [K02256; EC 7.1.1.9]
- COX2 (20832245): cytochrome c oxidase subunit 2 [K02261]
- COX3 (20832248): cytochrome c oxidase subunit 3 [K02262]
- Cox4i2 (110290300): cytochrome c oxidase subunit 4 isoform 2, mitochondrial [K02263]
- Cox4i1 (110299870): cytochrome c oxidase subunit 4 isoform 1, mitochondrial [K02263]
- Cox5a (110301284): cytochrome c oxidase subunit 5a [K02264]
- Cox5b (110299123): cytochrome c oxidase subunit 5b [K02265]
- Cox6a1 (110294674): cytochrome c oxidase subunit 6A1, mitochondrial [K02266]
- Cox7c (110308172): cytochrome c oxidase subunit 7c [K02272]
- Cox8a (110285636): cytochrome c oxidase subunit 8A, mitochondrial [K02273]
- 110299481: cytochrome c oxidase subunit 8B, mitochondrial [K02273]
- Daxx (110284048): death domain-associated protein 6 [K02308]
- Fzd3 (110309352): frizzled-3 [K02329]
- Dvl1 (110292264): segment polarity protein dishevelled homolog DVL-1 isoform X1 [K02353]
- Dvl2 (110304161): segment polarity protein dishevelled homolog DVL-2 [K02353]
- Dvl3 (110311604): segment polarity protein dishevelled homolog DVL-3 [K02353]
- Fzd4 (110298417): frizzled-4 [K02354]
- Fadd (110298222): FAS-associated death domain protein [K02373]
- Fzd8 (110284745): frizzled-8 [K02375]
- Fzd5 (110294401): frizzled-5 [K02375]
- Fzd6 (110310580): frizzled-6 [K02376]
- Fzd1 (110294363): frizzled-1 [K02432]
- Fzd7 (110301431): frizzled-7 [K02432]
- Nfkb1 (110291231): nuclear factor NF-kappa-B p105 subunit isoform X1 [K02580]
- Prkca (110304357): protein kinase C alpha type [K02677; EC 2.7.11.13]
- Psma1 (110297192): proteasome subunit alpha type-1 [K02725; EC 3.4.25.1]
- Psma2 (110307953): proteasome subunit alpha type-2 [K02726; EC 3.4.25.1]
- Psma3 (110306779): proteasome subunit alpha type-3 isoform X1 [K02727; EC 3.4.25.1]
- Psma4 (110301846): proteasome subunit alpha type-4 [K02728; EC 3.4.25.1]
- Psma5 (110290942): proteasome subunit alpha type-5 [K02729; EC 3.4.25.1]
- Psma6 (110306688): proteasome subunit alpha type-6 isoform X1 [K02730; EC 3.4.25.1]
- Psma8 (110284798): proteasome subunit alpha-type 8 [K02731; EC 3.4.25.1]
- Psma7 (110311538): proteasome subunit alpha type-7 [K02731; EC 3.4.25.1]
- 110291927: proteasome subunit beta type-1-like [K02732; EC 3.4.25.1]
- Psmb1 (110312695): proteasome subunit beta type-1 isoform X2 [K02732; EC 3.4.25.1]
- Psmb2 (110292885): proteasome subunit beta type-2 [K02734; EC 3.4.25.1]
- Psmb3 (110305322): proteasome subunit beta type-3 [K02735; EC 3.4.25.1]
- Psmb4 (110290911): proteasome subunit beta type-4 [K02736; EC 3.4.25.1]
- Psmb5 (110309265): proteasome subunit beta type-5 [K02737; EC 3.4.25.1]
- Psmb6 (110304953): proteasome subunit beta type-6 [K02738; EC 3.4.25.1]
- Psmb7 (110290539): proteasome subunit beta type-7 [K02739; EC 3.4.25.1]
- Hras (110297313): GTPase HRas isoform X2 [K02833]
- Fzd10 (110295197): frizzled-10 [K02842]
- Fzd9 (110295350): frizzled-9 [K02842]
- Uba52 (110299956): ubiquitin-60S ribosomal protein L40 [K02927]
- Ubb (110304504): ubiquitin-like [K02927]
- 110293569: ubiquitin-like [K02977]
- Rps27a (110305141): ubiquitin-40S ribosomal protein S27a [K02977]
- Psmd2 (110311838): 26S proteasome non-ATPase regulatory subunit 2 [K03028]
- Psmd4 (110291312): 26S proteasome non-ATPase regulatory subunit 4 isoform X1 [K03029]
- Psmd14 (110312429): 26S proteasome non-ATPase regulatory subunit 14 [K03030]
- Psmd8 (110297439): 26S proteasome non-ATPase regulatory subunit 8 [K03031]
- 110310149: 26S proteasome regulatory subunit N12 [K03031]
- Psmd1 (110297417): 26S proteasome non-ATPase regulatory subunit 1 [K03032]
- Psmd3 (110305585): 26S proteasome non-ATPase regulatory subunit 3 [K03033]
- Psmd12 (110305471): 26S proteasome non-ATPase regulatory subunit 12 [K03035]
- Psmd11 (110305244): 26S proteasome non-ATPase regulatory subunit 11 [K03036]
- Psmd6 (110309090): 26S proteasome non-ATPase regulatory subunit 6 [K03037]
- Psmd7 (110299914): 26S proteasome non-ATPase regulatory subunit 7 [K03038]
- Psmd13 (110297527): 26S proteasome non-ATPase regulatory subunit 13 [K03039]
- Psmc2 (110294061): 26S proteasome regulatory subunit 7 [K03061]
- 110296731: 26S proteasome regulatory subunit T2 [K03062]
- Psmc1 (110306580): 26S proteasome regulatory subunit 4 [K03062]
- Psmc4 (110297562): 26S proteasome regulatory subunit 6B [K03063]
- Psmc6 (110309409): 26S proteasome regulatory subunit 10B [K03064]
- Psmc3 (110309043): 26S proteasome regulatory subunit 6A [K03065]
- Psmc5 (110305768): 26S proteasome regulatory subunit 8 [K03066]
- Lrp5 (110286073): low-density lipoprotein receptor-related protein 5 [K03068]
- Lrp6 (110297114): low-density lipoprotein receptor-related protein 6 [K03068]
- Frat1 (110285589): proto-oncogene FRAT1 [K03069]
- 110299413: proto-oncogene FRAT1-like [K03069]
- Gsk3b (110311365): glycogen synthase kinase-3 beta isoform X2 [K03083; EC 2.7.11.26]
- Frat2 (110285818): GSK-3-binding protein FRAT2 [K03096]
- Csnk2a1 (110290051): casein kinase II subunit alpha [K03097; EC 2.7.11.1]
- Csnk2a2 (110299969): casein kinase II subunit alpha' [K03097; EC 2.7.11.1]
- Csnk2b (110284378): casein kinase II subunit beta isoform X1 [K03115]
- Tnf (110284110): tumor necrosis factor [K03156]
- Tnfrsf1a (110296205): tumor necrosis factor receptor superfamily member 1A [K03158]
- Traf2 (110289986): TNF receptor-associated factor 2 isoform X1 [K03173; EC 2.3.2.27]
- Uba1 (110287549): ubiquitin-like modifier-activating enzyme 1 isoform X1 [K03178; EC 6.2.1.45]
- Wnt1 (110310964): proto-oncogene Wnt-1 [K03209]
- Eif2s1 (110306909): translation initiation factor 2 subunit 1 [K03237]
- Cat (110310587): catalase [K03781; EC 1.11.1.6]
- Capn2 (110296563): calpain-2 catalytic subunit [K03853; EC 3.4.22.53]
- ND1 (20832255): NADH-ubiquinone oxidoreductase chain 1 [K03878; EC 7.1.1.2]
- ND2 (20832243): NADH-ubiquinone oxidoreductase chain 2 [K03879; EC 7.1.1.2]
- ND3 (20832249): NADH-ubiquinone oxidoreductase chain 3 [K03880; EC 7.1.1.2]
- ND4 (20832251): NADH-ubiquinone oxidoreductase chain 4 [K03881; EC 7.1.1.2]
- ND4L (20832250): NADH-ubiquinone oxidoreductase chain 4L [K03882; EC 7.1.1.2]
- ND5 (20832252): NADH-ubiquinone oxidoreductase chain 5 [K03883; EC 7.1.1.2]
- ND6 (20832253): NADH-ubiquinone oxidoreductase chain 6 [K03884; EC 7.1.1.2]
- Ndufs1 (110303675): NADH dehydrogenase (ubiquinone) Fe-S protein 1 [K03934; EC 7.1.1.2]
- Ndufs2 (110305317): NADH dehydrogenase (ubiquinone) Fe-S protein 2 [K03935; EC 7.1.1.2]
- Ndufs3 (110285968): NADH dehydrogenase (ubiquinone) Fe-S protein 3 [K03936; EC 7.1.1.2]
- Ndufs4 (110308027): NADH dehydrogenase (ubiquinone) Fe-S protein 4 [K03937]
- Ndufs5 (110293110): NADH dehydrogenase (ubiquinone) Fe-S protein 5 [K03938]
- Ndufs6 (110308271): NADH dehydrogenase (ubiquinone) Fe-S protein 6 [K03939]
- Ndufs7 (110303508): NADH dehydrogenase (ubiquinone) Fe-S protein 7 [K03940; EC 7.1.1.2]
- Ndufs8 (110285582): NADH dehydrogenase (ubiquinone) Fe-S protein 8 [K03941; EC 7.1.1.2]
- Ndufv1 (110285596): NADH dehydrogenase (ubiquinone) flavoprotein 1 [K03942; EC 7.1.1.2]
- Ndufv2 (110312153): NADH dehydrogenase (ubiquinone) flavoprotein 2 [K03943; EC 7.1.1.2]
- Ndufv3 (110283628): NADH dehydrogenase (ubiquinone) flavoprotein 3 [K03944]
- Ndufa1 (110288945): NADH dehydrogenase (ubiquinone) 1 alpha subcomplex subunit 1 [K03945]
- Ndufa2 (110284658): NADH dehydrogenase (ubiquinone) 1 alpha subcomplex subunit 2 [K03946]
- Ndufa3 (110298828): NADH dehydrogenase (ubiquinone) 1 alpha subcomplex subunit 3 [K03947]
- Coxfa4 (110296721): NADH dehydrogenase (ubiquinone) 1 alpha subcomplex subunit 4 [K03948]
- Coxfa4l2 (110302966): NADH dehydrogenase (ubiquinone) 1 alpha subcomplex subunit 4 [K03948]
- Ndufa5 (110296250): NADH dehydrogenase (ubiquinone) 1 alpha subcomplex subunit 5 [K03949]
- Ndufa6 (110310644): NADH dehydrogenase (ubiquinone) 1 alpha subcomplex subunit 6 [K03950]
- Ndufa7 (110312740): NADH dehydrogenase (ubiquinone) 1 alpha subcomplex subunit 7 [K03951]
- Ndufa8 (110286427): NADH dehydrogenase (ubiquinone) 1 alpha subcomplex subunit 8 [K03952]
- Ndufa9 (110296276): NADH dehydrogenase (ubiquinone) 1 alpha subcomplex subunit 9 [K03953]
- Ndufa10 (110301418): NADH dehydrogenase (ubiquinone) 1 alpha subcomplex subunit 10 [K03954]

Name of this pathway: Pathways of neurodegeneration - multiple diseases - Mus caroli (Ryukyu mouse)
KEGG pathway mcal05022
Class: Human Diseases > Neurodegenerative disease

Neurodegeneration is generally defined as progressive, irreversible loss of neurons, which may affect either the peripheral or central nervous system (CNS). Neurodegenerative diseases (NDs) include highly debilitating illnesses, such as Alzheimer (AD), Parkinson disease (PD), amyotrophic lateral sclerosis, Huntington disease, spinocerebellar ataxias, and prion diseases (PrD). The hallmark event, which is thought to be at the root of these diseases, is the progressive accumulation of misfolded protein aggregates. Major basic processes include abnormal protein dynamics due to deficiency of the ubiquitin-proteosome-autophagy system, oxidative stress and free radical formation, endoplasmic reticulum stress, mitochondrial dysfunction and (secondary) disruptions of axonal transport.
